Organism: Spirodela polyrhiza
Source: MapMan bin assignment (MapMan store resource 545)

Hydroxymethylpyrimidine phosphate synthase (1):
spipo23g0005000

MapMan bin: Coenzyme metabolism > thiamine pyrophosphate biosynthesis > pyrimidine moiety
Identifier: 7.2.1
Parent bin: Coenzyme metabolism > thiamine pyrophosphate biosynthesis
Child terms with annotated genes: Coenzyme metabolism > thiamine pyrophosphate biosynthesis > pyrimidine moiety > hydroxymethylpyrimidine phosphate synthase (ThiC) (1)
